Organism: Petunia axillaris
Source: MapMan bin assignment (PLAZA 5.0)

Genes assigned to this bin (1):
- Peaxi162Scf00336g00012

MapMan bin: Protein biosynthesis > organelle machinery > plastidial ribosome > large ribosomal subunit proteome > component psRPL2
Identifier: 17.7.2.1.2
Parent bin: Protein biosynthesis > organelle machinery > plastidial ribosome > large ribosomal subunit proteome
